A KEGG organism pathway
Organism: Caldimonas aquatica (Prokaryotes > Bacteria > Betaproteobacteria > Caldimonas)
Genes are placed on KEGG's reference pathway by orthology. The organism may not use every step.

Reactions:
* L-Aspartate => 4-Phospho-L-aspartate. ATP + L-Aspartate <=> ADP + 4-Phospho-L-aspartate (R00480, EC 2.7.2.4). Catalysed by aspartate kinase: OMP39_06780.
* Sulfate => Adenylyl sulfate. ATP + Sulfate <=> Diphosphate + Adenylyl sulfate (R00529, EC 2.7.7.4). Catalysed by sulfate adenylyltransferase subunit 1: OMP39_06550; sulfate adenylyltransferase subunit 2: cysD (OMP39_06555).
* Pyruvate + L-Aspartate 4-semialdehyde => (2S,4S)-4-Hydroxy-2,3,4,5-tetrahydrodipicolinate. L-Aspartate 4-semialdehyde + Pyruvate <=> (2S,4S)-4-Hydroxy-2,3,4,5-tetrahydrodipicolinate + H2O (R10147, EC 4.3.3.7). Catalysed by 4-hydroxy-tetrahydrodipicolinate synthase: dapA (OMP39_10060).
* (2S,4S)-4-Hydroxy-2,3,4,5-tetrahydrodipicolinate => 2,3,4,5-Tetrahydrodipicolinate. 2,3,4,5-Tetrahydrodipicolinate + NAD+ + H2O <=> (2S,4S)-4-Hydroxy-2,3,4,5-tetrahydrodipicolinate + NADH + H+ (R04198, EC 1.17.1.8). Catalysed by 4-hydroxy-tetrahydrodipicolinate reductase: dapB (OMP39_01210).
* (2S,4S)-4-Hydroxy-2,3,4,5-tetrahydrodipicolinate => 2,3,4,5-Tetrahydrodipicolinate. 2,3,4,5-Tetrahydrodipicolinate + NADP+ + H2O <=> (2S,4S)-4-Hydroxy-2,3,4,5-tetrahydrodipicolinate + NADPH + H+ (R04199, EC 1.17.1.8). Catalysed by 4-hydroxy-tetrahydrodipicolinate reductase: dapB.
* (S)-4-Hydroxymandelate => 4-Hydroxyphenylglyoxylate. (S)-4-Hydroxymandelate + Oxygen <=> 4-Hydroxyphenylglyoxylate + Hydrogen peroxide (R06633, EC 1.1.3.46). Catalysed by 4-hydroxymandelate oxidase: OMP39_00445.

Other genes on the map:
* asd (OMP39_05500): aspartate-semialdehyde dehydrogenase [K00133; EC 1.2.1.11]

The pathway described above: Monobactam biosynthesis - Caldimonas aquatica
KEGG pathway saqa00261
Class: Metabolism > Biosynthesis of other secondary metabolites
